Organism: Asaia bogorensis NBRC 16594, genome GCF_001547995.1 (Alphaproteobacteria); 9 of 10 orthologous groups of one pathway present.

- PyrB, Asparta (COG0540; Hte carbamoyltransferase, catalytic subunit): Asbog_RS12310 (WP_062165350.1, 313 aa)
- AllB, Dihydroorotase (COG0044; EC 3.5.2.3): Asbog_RS00510 (WP_062163700.1, 464 aa), Asbog_RS08395 (WP_062164788.1, 439 aa), Asbog_RS12315 (WP_062165351.1, 430 aa)
- PyrD, Dihydroorotate dehydrogenase (COG0167; EC 1.3.5.2): Asbog_RS00530 (WP_062163702.1, 422 aa), Asbog_RS06765 (WP_062164545.1, 357 aa)
- PyrE, Orotate phosphoribosyltransferase (COG0461; EC 2.4.2.10): Asbog_RS08230 (WP_062164766.1, 250 aa)
- PyrF, Orotidine-5'-phosphate decarboxylase (COG0284; EC 4.1.1.23): Asbog_RS12985 (WP_062165448.1, 234 aa)
- Adk, Adenylate kinase (COG0563; EC 2.7.4.3): Asbog_RS03715 (WP_062164122.1, 191 aa)
- PyrH, Uridylate kinase (COG0528; EC 2.7.4.22): Asbog_RS09360 (WP_031240659.1, 242 aa)
- Ndk, Nucleoside diphosphate kinase (COG0105; EC 2.7.4.6): Asbog_RS08635 (WP_023978403.1, 140 aa)
- PyrG, CTP synthase (UTP-ammonia lyase) (COG0504; EC 6.3.4.2): Asbog_RS06070 (WP_023977381.1, 543 aa)
Not found in this genome: PyrC (COG0418)

Pathway or system: Pyrimidine biosynthesis.
